Organism: Escherichia coli 55989. Proteins placed by automatic annotation (unreviewed entries).

Sub-pathway: D-ribose 5-phosphate from beta-D-ribopyranose
Step 2 of 2: ribokinase (EC 2.7.1.15). Genes: rbsK (EC55989_4227, B7L8A2), rbsK (EC55989_2232, B7L922)
  D-ribose + ATP = D-ribose 5-phosphate + ADP + H(+) [RHEA:13697]

Not placed at a step:
Member: deoxyribokinase (EC 2.7.1.229). Genes: deoK (EC55989_4933, B7LDS8)
  2-deoxy-D-ribose + ATP = 2-deoxy-D-ribose 5-phosphate + ADP + H(+) [RHEA:30871]

Pathway: D-ribose degradation (carbohydrate metabolism) in Escherichia coli 55989.
